cutin biosynthesis

Organism: Tarenaya hassleriana
Source: SpiderflowerCyc enzyme list, placed on PMN pathways by enzyme name (computationally predicted pathway/genome database)

Identifier: PWY-321
Synonyms: cutin monomer biosynthesis
Pathway class: Epidermal Structures; Fatty Acid and Lipid Biosynthesis
Evidence in the reference record: experimental
References: PMID 18440267, 11493698, 17868380, 16404574

Summary (from the reference record of this pathway):
Above-ground epidermal surfaces of vascular plants are covered by a lipophilic layer known as the cuticle. The cuticle functions as a barrier to control the movement of gas, water and solute, as well as plant pathogens. Plant cuticles are composed of cutin and cuticular wax. Cutin is a polymer comprised of cutin monomers that are attached to each other by an ester linkage. Cutin monomers include C16 and C18 fatty acids and their derivatives, and glycerol. Among the fatty acid derivatives, ω-hydroxy-, polyhydroxy-, and epoxy-fatty acids are typical cutin monomers. α,ω-dicarboxylic acids are signatures of suberin (see suberin monomers biosynthesis), and are generally found in trace level in cutin. However, they count for more than 50% of cutin monomers in Arabidopsis. Among the enzymes characterized for the pathway, the Arabidopsis CYP86A8 and CYP94C1 both catalyze ω:-hydroxylation of fatty acids. However they displayed distinct substrate specificities. While, CYP86A8 was capable hydroxylate palmitate and stearate, but not expoxy fatty acids[PMID 11493698], CYP94C1 more effectively metabolized the latter[PMID 17868380]. A CYP P450 activity detected in soybean also had preference towards fatty acid epoxides.

Reaction steps:
1. oleoyl-CoA + H2O => H+ + oleate + coenzyme A (EC 3.1.2.2; RXN-9666)
   no enzyme is linked to this step in the database
2. oleate + dioxygen + a reduced [NADPH-hemoprotein reductase] => 18-hydroxyoleate + an oxidized [NADPH-hemoprotein reductase] + H2O (EC 1.14.14.80; RXN-16400)
   no enzyme is linked to this step in the database
3. 18-hydroxyoleate + NADP+ => 18-oxo-oleate + NADPH + H+ (EC 1.1.1; RXN-16416)
   enzyme: 18-hydroxyoleate dehydrogenase, encoded by LOC104798745, LOC104825088, LOC104801802, LOC104812219, LOC104811487, LOC104809179, LOC104809426
4. 18-oxo-oleate + NADP+ + H2O => α,ω-9Z-octadecenedioate + NADPH + 2 H+ (EC 1.2.1; RXN-16417)
   no enzyme is linked to this step in the database
5. a hydroperoxy-fatty-acyl-[lipid] + oleate => 9,10-epoxystearate + a hydroxy-fatty-acyl-[lipid] (EC 1.11.2.3; RXN-9804)
   no enzyme is linked to this step in the database
   follows step 1
6. 9,10-epoxystearate + dioxygen + a reduced [NADPH-hemoprotein reductase] => 9,10-epoxy-18-hydroxystearate + H2O + an oxidized [NADPH-hemoprotein reductase] (EC 1.14.14.80; RXN-9805)
   no enzyme is linked to this step in the database
7. a hydroperoxy-fatty-acyl-[lipid] + 18-hydroxyoleate => 9,10-epoxy-18-hydroxystearate + a hydroxy-fatty-acyl-[lipid] (EC 1.11.2.3; RXN-1064)
   no enzyme is linked to this step in the database
   follows step 2
8. 9,10-epoxy-18-hydroxystearate + H2O => 9,10,18-trihydroxystearate (EC 3.3.2; RXN-1065)
   no enzyme is linked to this step in the database
   follows step 6
9. 9,10-epoxystearate + H2O => (9R,10S)-dihydroxystearate (EC 3.3.2; RXN-9806)
   no enzyme is linked to this step in the database
   follows step 5
10. (9R,10S)-dihydroxystearate + dioxygen + a reduced [NADPH-hemoprotein reductase] => 9,10,18-trihydroxystearate + H2O + an oxidized [NADPH-hemoprotein reductase] (EC 1.14.14.80; RXN-9807)
   no enzyme is linked to this step in the database
11. palmitoyl-CoA + H2O => H+ + palmitate + coenzyme A (EC 3.1.2.2; PALMITOYL-COA-HYDROLASE-RXN)
   enzyme: palmitoyl-CoA thioesterase, encoded by LOC104814102, LOC104815868, LOC104822458, LOC104799755, LOC104826251
12. palmitate + dioxygen + a reduced [NADPH-hemoprotein reductase] => 16-hydroxypalmitate + an oxidized [NADPH-hemoprotein reductase] + H2O (EC 1.14.14.80; RXN-16398)
   no enzyme is linked to this step in the database
13. 16-hydroxypalmitate + NADP+ => H+ + 16-oxo-palmitate + NADPH (EC 1.1.1; RXN-9802)
   enzyme: 16-hydroxypalmitate dehydrogenase, encoded by LOC104798745, LOC104825088, LOC104801802, LOC104812219, LOC104811487, LOC104809179, LOC104809426
14. 16-oxo-palmitate + NADP+ + H2O => 2 H+ + hexadecanedioate + NADPH (EC 1.2.1; RXN-9803)
   no enzyme is linked to this step in the database
15. 16-hydroxypalmitate + coenzyme A + ATP => 16-hydroxypalmitoyl-CoA + diphosphate + AMP (EC 6.2.1.3; RXN-16389)
   no enzyme is linked to this step in the database
   follows step 12
16. 16-hydroxypalmitoyl-CoA + NADPH + dioxygen + H+ => 10,16-dihydroxypalmitoyl-CoA + NADP+ + H2O (EC 1.14.13; RXN-1062)
   no enzyme is linked to this step in the database

Genes (12): LOC104798745, LOC104825088, LOC104801802, LOC104812219, LOC104811487, LOC104809179, LOC104809426, LOC104814102, LOC104815868, LOC104822458, LOC104799755, LOC104826251
